Organism: Physcomitrium patens
Source: MapMan bin assignment (PLAZA 5.0)

Genes assigned to this bin (3):
- LOC112286079 (E3 ubiquitin-protein ligase APD2)
- LOC112275297 (E3 ubiquitin-protein ligase APD2)
- LOC112275809 (E3 ubiquitin-protein ligase APD2)

MapMan bin: Cell cycle organisation > germline development > male germ cell division > E3 ubiquitin protein ligase (APD)
Identifier: 13.7.1.4
Parent bin: Cell cycle organisation > germline development > male germ cell division
